Peroxisome - Candidatus Rhabdochlamydia oedothoracis
KEGG pathway rhaw04146
Organism: Candidatus Rhabdochlamydia oedothoracis (Prokaryotes > Bacteria > Chlamydiota > Rhabdochlamydia)
Derived from the reference map by orthology, which does not show that the pathway is active here.
Class: Cellular Processes > Transport and catabolism

Genes:
  RHABOEDO_001710: Isocitrate dehydrogenase [NADP] [K00031; EC 1.1.1.42]
  RHABOEDO_001533: Superoxide dismutase [Mn] [K04564; EC 1.15.1.1]
